One subsystem of Gut microbiome atlas model msp_1183, a genome-scale metabolic model of unclassified Lachnoclostridium (metagenomic species pangenome msp_1183): 4 reactions.
The model file names no subsystems; reactions are grouped by the subsystem or pathway that their identifiers have in BiGG, VMH, KEGG or MetaCyc, so a group may be only a fragment of its pathway.

- H2O + (R)-Amygdalin => D-Glucose + (R)-Prunasin in the cytosol. amygdalin beta-glucosidase (EC 3.2.1.117), no gene assigned.
- H2O + (R)-Prunasin => D-Glucose + Mandelonitrile in the cytosol. (R)-Prunasin beta-D-glucohydrolase (EC 3.2.1.118), no gene assigned.
- L-Glutamate + L-3-Cyanoalanine <=> H2O + gamma-Glutamyl-beta-cyanoalanine in the cytosol. (5-Glutamyl)-peptide:amino-acid 5-glutamyltransferase (EC 2.3.2.2), no gene assigned.
- L-Glutamate + 3-Aminopropiononitrile <=> H2O + gamma-Glutamyl-3-aminopropiononitrile in the cytosol. gamma-Glutamyl-beta-aminopropiononitrile amidohydrolase (EC 2.3.2.2), no gene assigned.

Subsystem: Cyanoamino acid metabolism